Organism: Setaria italica
Source: MapMan bin assignment (PLAZA 5.0)

Biosynthesis (23):
Seita.3G100500, Seita.8G162000, Seita.3G100400, Seita.9G531500, Seita.7G015800, Seita.5G119600, Seita.8G207600, Seita.5G044200, Seita.J031600, Seita.5G044300, Seita.8G207800, Seita.8G100900, Seita.5G015200, Seita.5G050500, Seita.5G044500, Seita.5G063800, Seita.6G075800, Seita.8G204700, Seita.2G117600, Seita.5G243100, Seita.7G279100, Seita.5G307200, Seita.3G352600

Perception and signal transduction (41):
Seita.1G028400, Seita.1G090900, Seita.1G327500, Seita.1G356800, Seita.1G366100, Seita.2G058900, Seita.2G284300, Seita.3G033800, Seita.3G037200, Seita.3G080900, Seita.3G104000, Seita.3G109400, Seita.3G149400, Seita.3G173700, Seita.3G379400, Seita.3G379500, Seita.4G040100, Seita.4G060600, Seita.4G161100, Seita.4G226200, Seita.4G240600, Seita.5G033700, Seita.5G058500, Seita.5G126200, Seita.5G134600,
Seita.5G268600, Seita.5G312700, Seita.6G009300, Seita.6G051500, Seita.6G107300, Seita.6G212000, Seita.7G078300, Seita.8G092100, Seita.8G092200, Seita.8G132300, Seita.9G054500, Seita.9G097300, Seita.9G162800, Seita.9G162900, Seita.9G466100, Seita.9G512800

Conjugation and degradation (13):
Seita.7G313800 Seita.8G012400 Seita.1G215200 Seita.5G329500 Seita.J029400 Seita.7G302700 Seita.5G342900 Seita.7G135700 Seita.3G189100 Seita.9G358800 Seita.2G375300 Seita.8G024800 Seita.7G302600

Transport (28):
Seita.9G554900, Seita.4G101300, Seita.7G323600, Seita.2G154800, Seita.5G123400, Seita.2G302500, Seita.2G255200, Seita.2G105800, Seita.2G266100, Seita.7G123300, Seita.5G360100, Seita.2G264800, Seita.3G393100, Seita.6G221100, Seita.2G255500, Seita.5G429600, Seita.1G317400, Seita.5G351400, Seita.8G021700, Seita.1G228300, Seita.3G082700, Seita.7G313600, Seita.5G241500, Seita.7G258700, Seita.2G255300,
Seita.3G136000, Seita.4G189600, Seita.5G295300

MapMan bin: Phytohormone action > auxin
Identifier: 11.2
Parent bin: Phytohormone action
Child terms with annotated genes: Phytohormone action > auxin > biosynthesis (23); Phytohormone action > auxin > perception and signal transduction (41); Phytohormone action > auxin > conjugation and degradation (13); Phytohormone action > auxin > transport (28)
